A KEGG organism pathway
Organism: Salinivibrio kushneri (Prokaryotes > Bacteria > other Gammaproteobacteria > Salinivibrio)
Genes are placed on KEGG's reference pathway by orthology. The organism may not use every step.

## Interactions and regulation (reference wiring, genes placed by orthology)
  beta-Lactam antibiotics inhibits FCN78_01220 [mrcA], mrdA, FCN78_02090 [ftsI] and the complex of FCN78_04325 [acrB] group (FCN78_04325 [acrB], FCN78_06020 [acrB], FCN78_12770 [acrB], FCN78_13870 [acrB]) + FCN78_04320 [acrA] group (FCN78_04320 [acrA], FCN78_06025 [acrA], FCN78_12765 [acrA], FCN78_13865 [acrA]) + tolC.
  beta-Lactam antibiotics indirectly activates FCN78_03555 [ampG] and oppB group (oppB, oppC, FCN78_09060 [oppA], FCN78_14480 [oppA], FCN78_07350 [oppF]).
  oppB group indirectly activates nagZ.
  FCN78_03555 [ampG] indirectly activates nagZ.
  FCN78_12760 [acrR] represses expression of FCN78_04320 [acrA] group and FCN78_04325 [acrB] group.

## Genes
  FCN78_03555: AmpG family muropeptide MFS transporter [K08218]
  nagZ (FCN78_14720): beta-N-acetylhexosaminidase [K01207; EC 3.2.1.52]
  FCN78_09060: oligopeptide ABC transporter substrate-binding protein OppA [K15580]
  FCN78_14480: peptide ABC transporter substrate-binding protein [K15580]
  oppB (FCN78_09055): oligopeptide ABC transporter permease OppB [K15581]
  oppC (FCN78_09050): oligopeptide ABC transporter permease OppC [K15582]
  FCN78_07350: ABC transporter ATP-binding protein [K10823]
  FCN78_12760: TetR/AcrR family transcriptional regulator [K18136]
  FCN78_04320: efflux RND transporter periplasmic adaptor subunit [K03585]
  FCN78_06025: efflux RND transporter periplasmic adaptor subunit [K03585]
  FCN78_12765: efflux RND transporter periplasmic adaptor subunit [K03585]
  FCN78_13865: efflux RND transporter periplasmic adaptor subunit [K03585]
  FCN78_04325: efflux RND transporter permease subunit [K18138]
  FCN78_06020: multidrug efflux protein [K18138]
  FCN78_12770: multidrug efflux RND transporter permease subunit [K18138]
  FCN78_13870: efflux RND transporter permease subunit [K18138]
  tolC (FCN78_11215): outer membrane channel protein TolC [K12340]
  FCN78_01220: PBP1A family penicillin-binding protein [K05366; EC 2.4.99.28, 3.4.16.4]
  mrdA (FCN78_03690): penicillin-binding protein 2 [K05515; EC 3.4.16.4]
  FCN78_02090: peptidoglycan glycosyltransferase FtsI [K03587; EC 3.4.16.4]

Name of this pathway: beta-Lactam resistance - Salinivibrio kushneri
KEGG pathway sks01501
Class: Human Diseases > Drug resistance: antimicrobial
